Alanine, aspartate and glutamate metabolism - Fictibacillus phosphorivorans
KEGG pathway fpn00250
Organism: Fictibacillus phosphorivorans (Prokaryotes > Bacteria > Bacilli > Fictibacillus)
Projected from a reference pathway through KEGG orthologs, so not all of it need apply to this organism.
Class: Metabolism > Amino acid metabolism

GABA (gamma-Aminobutyrate) shunt (module M00027, partly present):
1. L-Glutamate => 4-Aminobutanoate. Reaction R00261. No gene is listed for this step.
2. 4-Aminobutanoate <=> Succinate semialdehyde. 4-Aminobutanoate + 2-Oxoglutarate <=> Succinate semialdehyde + L-Glutamate (R01648, EC 2.6.1.19). Catalysed by 4-aminobutyrate aminotransferase: ABE65_006140; 4-aminobutyrate aminotransferase / (S)-3-amino-2-methylpropionate transaminase / 5-aminovalerate transaminase: ABE65_009410.
3. Succinate semialdehyde => Succinate. Succinate semialdehyde + NAD+ + H2O <=> Succinate + NADH + H+ (R00713, EC 1.2.1.16). Catalysed by succinate-semialdehyde dehydrogenase / glutarate-semialdehyde dehydrogenase: gabD (ABE65_007180). Alternatively: Succinate semialdehyde + NADP+ + H2O <=> Succinate + NADPH + H+ (R00714, EC 1.2.1.16, 1.2.1.79). Catalysed by succinate-semialdehyde dehydrogenase / glutarate-semialdehyde dehydrogenase: gabD.

Further reactions:
  L-Glutamate <=> Ammonia + 2-Oxoglutarate. L-Glutamate + NAD+ + H2O <=> 2-Oxoglutarate + Ammonia + NADH + H+ (R00243, EC 1.4.1.2). Catalysed by glutamate dehydrogenase: ABE65_013230.
  L-Glutamate <=> Ammonia + 2-Oxoglutarate. L-Glutamate + NADP+ + H2O <=> 2-Oxoglutarate + Ammonia + NADPH + H+ (R00248, EC 1.4.1.13). Catalysed by glutamate synthase (NADPH) large chain: ABE65_009795; glutamate synthase (NADPH) small chain: ABE65_009800.
  L-Glutamine + 2-Oxoglutarate => L-Glutamate. 2 L-Glutamate + NADP+ <=> L-Glutamine + 2-Oxoglutarate + NADPH + H+ (R00114, EC 1.4.1.13). Catalysed by glutamate synthase (NADPH) large chain: ABE65_009795; glutamate synthase (NADPH) small chain: ABE65_009800.
  L-Glutamate => L-Glutamine. ATP + L-Glutamate + Ammonia <=> ADP + Orthophosphate + L-Glutamine (R00253, EC 6.3.1.2). Catalysed by glutamine synthetase: ABE65_009120.
  L-Glutamine => Ammonia + L-Glutamate. L-Glutamine + H2O <=> L-Glutamate + Ammonia (R00256, EC 3.5.1.2, 6.3.5.5). Catalysed by carbamoyl-phosphate synthase large subunit: ABE65_008300, ABE65_016565; carbamoyl-phosphate synthase small subunit: ABE65_008295, ABE65_016570; phosphoribosylformylglycinamidine synthase subunit PurQ / glutaminase: ABE65_001375.
  L-Glutamine => Carbamoyl phosphate. 2 ATP + L-Glutamine + HCO3- + H2O <=> 2 ADP + Orthophosphate + L-Glutamate + Carbamoyl phosphate (R00575, EC 6.3.5.5). Catalysed by carbamoyl-phosphate synthase large subunit: ABE65_008300, ABE65_016565; carbamoyl-phosphate synthase small subunit: ABE65_008295, ABE65_016570.
  2-Oxoglutaramate => 2-Oxoglutarate. 2-Oxoglutaramate + H2O <=> 2-Oxoglutarate + Ammonia (R00269, EC 3.5.1.3). Catalysed by omega-amidase: ABE65_007230.
  L-Glutamine => D-Glucosamine 6-phosphate. L-Glutamine + D-Fructose 6-phosphate <=> L-Glutamate + D-Glucosamine 6-phosphate (R00768, EC 2.6.1.16). Catalysed by glutamine---fructose-6-phosphate transaminase (isomerizing): ABE65_000900.
  L-Glutamine => 5-Phosphoribosylamine. 5-Phosphoribosylamine + Diphosphate + L-Glutamate <=> L-Glutamine + 5-Phospho-alpha-D-ribose 1-diphosphate + H2O (R01072, EC 2.4.2.14). Catalysed by amidophosphoribosyltransferase: ABE65_001385.
  (S)-1-Pyrroline-5-carboxylate <=> L-Glutamate. (S)-1-Pyrroline-5-carboxylate + NAD+ + 2 H2O <=> L-Glutamate + NADH + H+ (R00707, EC 1.2.1.88). Catalysed by 1-pyrroline-5-carboxylate dehydrogenase: ABE65_001475.
  (S)-1-Pyrroline-5-carboxylate <=> L-Glutamate. (S)-1-Pyrroline-5-carboxylate + NADP+ + 2 H2O <=> L-Glutamate + NADPH + H+ (R00708, EC 1.2.1.88). Catalysed by 1-pyrroline-5-carboxylate dehydrogenase: ABE65_001475.
  Pyruvate => L-Alanine. L-Alanine + NAD+ + H2O <=> Pyruvate + Ammonia + NADH + H+ (R00396, EC 1.4.1.1). Catalysed by alanine dehydrogenase: ABE65_015585, ABE65_020600.
  2-Oxosuccinamate => Oxaloacetate. 2-Oxosuccinamate + H2O <=> Oxaloacetate + Ammonia (R00348, EC 3.5.1.3). Catalysed by omega-amidase: ABE65_007230.
  L-Aspartate <=> Oxaloacetate. L-Aspartate + 2-Oxoglutarate <=> Oxaloacetate + L-Glutamate (R00355, EC 2.6.1.1). Catalysed by aspartate aminotransferase: ABE65_012935.
  L-Aspartate => Oxaloacetate. L-Aspartate + H2O + Oxygen <=> Oxaloacetate + Ammonia + Hydrogen peroxide (R00357, EC 1.4.3.16, 1.4.3.2). Catalysed by L-aspartate oxidase: ABE65_014925; L-amino-acid oxidase: ABE65_003315.
  L-Asparagine => L-Aspartate. L-Asparagine + H2O <=> L-Aspartate + Ammonia (R00485, EC 3.5.1.1). Catalysed by L-asparaginase: ABE65_013220.
  L-Aspartate => Fumarate. L-Aspartate <=> Fumarate + Ammonia (R00490, EC 4.3.1.1). Catalysed by aspartate ammonia-lyase: aspA (ABE65_016400).
  L-Aspartate <=> L-Asparagine. ATP + L-Aspartate + L-Glutamine + H2O <=> AMP + Diphosphate + L-Asparagine + L-Glutamate (R00578, EC 6.3.5.4). Catalysed by asparagine synthase (glutamine-hydrolysing): ABE65_007270, ABE65_016395.
  L-Aspartate => N6-(1,2-Dicarboxyethyl)-AMP. GTP + IMP + L-Aspartate <=> GDP + Orthophosphate + N6-(1,2-Dicarboxyethyl)-AMP (R01135, EC 6.3.4.4). Catalysed by adenylosuccinate synthase: ABE65_021195.
  N6-(1,2-Dicarboxyethyl)-AMP => Fumarate. N6-(1,2-Dicarboxyethyl)-AMP <=> Fumarate + AMP (R01083, EC 4.3.2.2). Catalysed by adenylosuccinate lyase: ABE65_001360.
  L-Aspartate => N-Carbamoyl-L-aspartate. Carbamoyl phosphate + L-Aspartate <=> Orthophosphate + N-Carbamoyl-L-aspartate (R01397, EC 2.1.3.2). Catalysed by aspartate carbamoyltransferase catalytic subunit: ABE65_008285.
  L-Aspartate => N-(L-Arginino)succinate. ATP + L-Citrulline + L-Aspartate <=> AMP + Diphosphate + N-(L-Arginino)succinate (R01954, EC 6.3.4.5). Catalysed by argininosuccinate synthase: ABE65_015595.
  N-(L-Arginino)succinate => Fumarate. N-(L-Arginino)succinate <=> Fumarate + L-Arginine (R01086, EC 4.3.2.1). Catalysed by argininosuccinate lyase: ABE65_015590, ABE65_018425.
